MapMan bin: Protein biosynthesis > organelle machinery > plastidial ribosome > large ribosomal subunit proteome > component psRPL18
Species: Helianthus annuus
Database: MapMan bin assignment (PLAZA 5.0)
Identifier: 17.7.2.1.16
Parent bin: Protein biosynthesis > organelle machinery > plastidial ribosome > large ribosomal subunit proteome

Genes assigned to this bin (2):
- HanXRQChr10g0290461
- HanXRQChr16g0513961
